A KEGG organism pathway
Organism: Ectothiorhodospira sp. BSL-9 (Prokaryotes > Bacteria > other Gammaproteobacteria > Ectothiorhodospira)
The steps and any description are KEGG's general ones. This genome's genes are matched to them by orthology.
Only part of this genome's gene assignments is listed here.

## Genes
  ligA (ECTOBSL9_3207): NAD-dependent DNA ligase LigA [K01972; EC 6.5.1.2]
  ECTOBSL9_1933: DNA helicase [K02314; EC 5.6.2.3]
  ECTOBSL9_1406: DNA primase [K02316; EC 2.7.7.101]
  ECTOBSL9_1128: DNA polymerase I [K02335; EC 2.7.7.7]
  ECTOBSL9_2453: DNA polymerase III subunit alpha [K02337; EC 2.7.7.7]
  ECTOBSL9_1044: DNA polymerase III subunit beta [K02338; EC 2.7.7.7]
  ECTOBSL9_2040: DNA polymerase III subunit chi [K02339; EC 2.7.7.7]
  ECTOBSL9_1789: DNA polymerase III subunit delta [K02340; EC 2.7.7.7]
  ECTOBSL9_2686: hypothetical protein [K02341; EC 2.7.7.7]
  ECTOBSL9_0179: DNA polymerase III subunit epsilon [K02342; EC 2.7.7.7]
  ECTOBSL9_1022: histidine kinase [K02342; EC 2.7.7.7]
  ECTOBSL9_2397: DNA polymerase III subunit gamma/tau [K02343; EC 2.7.7.7]
  rnhA (ECTOBSL9_0180): ribonuclease H [K03469; EC 3.1.26.4]
  ECTOBSL9_2452: ribonuclease HII [K03470; EC 3.1.26.4]

The pathway described above: DNA replication - Ectothiorhodospira sp. BSL-9
KEGG pathway ebs03030
Class: Genetic Information Processing > Replication and repair

A complex network of interacting proteins and enzymes is required for DNA replication. Generally, DNA replication follows a multistep enzymatic pathway. At the DNA replication fork, a DNA helicase (DnaB or MCM complex) precedes the DNA synthetic machinery and unwinds the duplex parental DNA in cooperation with the SSB or RPA. On the leading strand, replication occurs continuously in a 5 to 3 direction, whereas on the lagging strand, DNA replication occurs discontinuously by synthesis and joining of short Okazaki fragments. In prokaryotes, the leading strand replication apparatus consists of a DNA polymerase (pol III core), a sliding clamp (beta), and a clamp loader (gamma delta complex). The DNA primase (DnaG) is needed to form RNA primers. Normally, during replication of the lagging-strand DNA template, an RNA primer is removed either by an RNase H or by the 5 to 3 exonuclease activity of DNA pol I, and the DNA ligase joins the Okazaki fragments. In eukaryotes, three DNA polymerases (alpha, delta, and epsilon) have been identified. DNA primase forms a permanent complex with DNA polymerase alpha. PCNA and RFC function as a clamp and a clamp loader. FEN 1 and RNase H1 remove the RNA from the Okazaki fragments and DNA ligase I joins the DNA.
